AGORA2 Actinomyces georgiae DSM 6843: Citric acid cycle
Organism: Actinomyces georgiae DSM 6843
15 reactions and 9 genes.

reaction | equation | compartment | EC | gene rule | PMID
Oxaloacetate synthase, reversible | Citrate + CoA + H+ <-> Acetyl-CoA + H2O + Oxaloacetate | cytosol | 2.3.3.1, 2.3.3.3, 4.1.3.7 | g.207006.CDS.765 | -
Malate Dehydrogenase | L-malate + NAD+ <-> H+ + NADH + Oxaloacetate | cytosol | 1.1.1.299, 1.1.1.37 | g.207006.CDS.1088 or g.207006.CDS.1088 | -
ITP oxaloacetate carboxy lyase adding ITP phosphoenolpyruvate forming, irreversible | ITP(3-) + Oxaloacetate -> CO2 + IDP(3-) + Phosphoenolpyruvate | cytosol | - | g.207006.CDS.1935 | -
phosphoenolpyruvate carboxykinase | ATP + Oxaloacetate <-> ADP + CO2 + Phosphoenolpyruvate | cytosol | 4.1.1.49 | - | -
succinate dehyrdogenase | FADH2 + Ubiquinone-8 <-> FAD + Ubiquinol-8 | cytosol | 1.3.99.1 | g.207006.CDS.438 and g.207006.CDS.795 | -
3-Carboxy-1-hydroxypropyl-ThPP:lipoamide | 3-Carboxy-1-hydroxypropyl-ThPP + lipoamide <-> S-Succinyldihydrolipoamide + Thiamine diphosphate | cytosol | 1.2.4.2 | g.207006.CDS.1374 | -
2-oxoglutarate dehydrogenase | 2-Oxoglutarate + H+ + Thiamine diphosphate -> 3-Carboxy-1-hydroxypropyl-ThPP + CO2 | cytosol | 1.2.4.2 | g.207006.CDS.1374 | -
fumarate reductase | Fumarate + Menaquinol 8 -> Menaquinone 8 + Succinate | cytosol | 1.3.99.1 | g.207006.CDS.795 or (g.207006.CDS.438 and g.207006.CDS.795) | -
succinate dehydrogenase | FAD + Succinate <-> FADH2 + Fumarate | cytosol | 1.3.5.2 | g.207006.CDS.438 and g.207006.CDS.795 and unknown gene | -
fumarate reductase | 2-Demethylmenaquinol 8 + Fumarate -> 2-Demethylmenaquinone 8 + Succinate | cytosol | 1.3.99.1 | g.207006.CDS.795 or (g.207006.CDS.438 and g.207006.CDS.795) | -
succinate dehydrogenase (irreversible) | Ubiquinone-8 + Succinate -> Fumarate + Ubiquinol-8 | cytosol | 1.3.5.2 | g.207006.CDS.795 or (g.207006.CDS.795 and g.207006.CDS.438) | -
fumarate reductase | Fumarate + Ubiquinol-8 -> Ubiquinone-8 + Succinate | cytosol | 1.3.99.1 | - | -
succinyl-CoA synthetase (ADP-forming) | ATP + CoA + Succinate <-> ADP + phosphate + Succinyl-CoA | cytosol | 6.2.1.5 | g.207006.CDS.1857 and g.207006.CDS.1149 | -
succinyl-CoA:enzyme N6-(dihydrolipoyl)lysine S-succinyltransferase, irreversible | dihydrolipoamide + Succinyl-CoA -> S-Succinyldihydrolipoamide + CoA | cytosol | - | g.207006.CDS.1374 | -
Fumarase | Fumarate + H2O <-> L-malate | cytosol | 4.2.1.2 | g.207006.CDS.182 | -